Folate biosynthesis - Methanosalsum zhilinae
KEGG pathway mzh00790
Organism: Methanosalsum zhilinae (Prokaryotes > Archaea > Methanobacteriota > Methanosalsum)
Derived from the reference map by orthology, which does not show that the pathway is active here.
Class: Metabolism > Metabolism of cofactors and vitamins

[Molybdenum cofactor biosynthesis, GTP => molybdenum cofactor (module M00880, complete in this genome)]
Step 1: GTP => (8S)-3',8-Cyclo-7,8-dihydroguanosine 5'-triphosphate. GTP + S-Adenosyl-L-methionine + Reduced acceptor <=> (8S)-3',8-Cyclo-7,8-dihydroguanosine 5'-triphosphate + 5'-Deoxyadenosine + L-Methionine + Acceptor (R09394, EC 4.1.99.22). Catalysed by GTP 3',8-cyclase: Mzhil_1675.
Step 2: (8S)-3',8-Cyclo-7,8-dihydroguanosine 5'-triphosphate => Precursor Z. (8S)-3',8-Cyclo-7,8-dihydroguanosine 5'-triphosphate + H2O <=> Precursor Z + Diphosphate (R11372, EC 4.6.1.17). Catalysed by cyclic pyranopterin monophosphate synthase: Mzhil_1910.
Step 3: Precursor Z => Molybdopterin. Precursor Z + 2 Thiocarboxy-[sulfur-carrier protein] <=> Molybdopterin + 2 Sulfur-carrier protein (R09395, EC 2.8.1.12). Catalysed by molybdopterin synthase catalytic subunit: Mzhil_0997.
Step 4: Molybdopterin => Adenylated molybdopterin. ATP + Molybdopterin <=> Diphosphate + Adenylated molybdopterin (R09726, EC 2.7.7.75). Catalysed by molybdopterin adenylyltransferase: Mzhil_1828.
Step 5: Adenylated molybdopterin => Molybdoenzyme molybdenum cofactor. Adenylated molybdopterin + Molybdate <=> Molybdoenzyme molybdenum cofactor + AMP + H2O (R09735, EC 2.10.1.1). Catalysed by molybdopterin molybdotransferase: Mzhil_0106, Mzhil_1834.

[Further reactions]
* 7,8-Dihydroneopterin => 6-(Hydroxymethyl)-7,8-dihydropterin. 7,8-Dihydroneopterin <=> Glycolaldehyde + 6-(Hydroxymethyl)-7,8-dihydropterin (R03504, EC 4.1.2.25). Catalysed by dihydroneopterin aldolase: Mzhil_1685.
* 6-(Hydroxymethyl)-7,8-dihydropterin => 6-Hydroxymethyl-7,8-dihydropterin diphosphate. ATP + 6-(Hydroxymethyl)-7,8-dihydropterin <=> AMP + 6-Hydroxymethyl-7,8-dihydropterin diphosphate (R03503, EC 2.7.6.3). Catalysed by 2-amino-4-hydroxy-6-hydroxymethyldihydropteridine diphosphokinase: Mzhil_0797.
* 6-(Hydroxymethyl)-7,8-dihydropterin => Dihydropteroate. 6-(Hydroxymethyl)-7,8-dihydropterin + 4-Aminobenzoate <=> Dihydropteroate + H2O (R03066, EC 2.5.1.15). Catalysed by dihydropteroate synthase: Mzhil_0063.
* 6-Hydroxymethyl-7,8-dihydropterin diphosphate => Dihydropteroate. 6-Hydroxymethyl-7,8-dihydropterin diphosphate + 4-Aminobenzoate <=> Diphosphate + Dihydropteroate (R03067, EC 2.5.1.15). Catalysed by dihydropteroate synthase: Mzhil_0063.
* 7,8-Dihydroneopterin 3'-triphosphate => 6-Carboxy-5,6,7,8-tetrahydropterin. 7,8-Dihydroneopterin 3'-triphosphate + H2O <=> 6-Carboxy-5,6,7,8-tetrahydropterin + Acetaldehyde + Triphosphate (R09959, EC 4.1.2.50). Catalysed by 6-pyruvoyltetrahydropterin/6-carboxytetrahydropterin synthase: Mzhil_1569.
* 6-Carboxy-5,6,7,8-tetrahydropterin => 7-Carboxy-7-carbaguanine. 6-Carboxy-5,6,7,8-tetrahydropterin <=> 7-Carboxy-7-carbaguanine + Ammonia (R10002, EC 4.3.99.3). Catalysed by 7-carboxy-7-deazaguanine synthase: Mzhil_1570.
* 7-Carboxy-7-carbaguanine => 7-Cyano-7-carbaguanine. 2 ATP + Ammonia + 7-Carboxy-7-carbaguanine <=> 2 AMP + 2 Diphosphate + 7-Cyano-7-carbaguanine (R09978, EC 6.3.4.20). Catalysed by 7-cyano-7-deazaguanine synthase: Mzhil_1572.
* 7,8-Dihydroneopterin 3'-triphosphate => 6-Pyruvoyltetrahydropterin. 7,8-Dihydroneopterin 3'-triphosphate <=> 6-Pyruvoyltetrahydropterin + Triphosphate (R04286, EC 4.2.3.12). Catalysed by 6-pyruvoyltetrahydropterin/6-carboxytetrahydropterin synthase: Mzhil_1569.
* GTP => 7,8-Dihydroneopterin 2',3'-cyclic phosphate. GTP + H2O <=> 7,8-Dihydroneopterin 2',3'-cyclic phosphate + Formate + Diphosphate (R10348, EC 3.5.4.39). Catalysed by GTP cyclohydrolase IV: Mzhil_0318.
* Molybdoenzyme molybdenum cofactor => Guanylyl molybdenum cofactor. Molybdoenzyme molybdenum cofactor + GTP <=> Guanylyl molybdenum cofactor + Diphosphate (R11581, EC 2.7.7.77). Catalysed by molybdenum cofactor guanylyltransferase: Mzhil_0692.
* 5,6,7,8-Tetrahydromethanopterin => Tetrahydrosarcinapterin. ATP + 5,6,7,8-Tetrahydromethanopterin + L-Glutamate <=> ADP + Orthophosphate + Tetrahydrosarcinapterin (R09594, EC 6.3.2.33). Catalysed by tetrahydromethanopterin:alpha-L-glutamate ligase: Mzhil_1580.
* 5-Phospho-alpha-D-ribose 1-diphosphate + 4-Hydroxybenzoate => 4-(beta-D-Ribofuranosyl)phenol 5'-phosphate. 5-Phospho-alpha-D-ribose 1-diphosphate + 4-Hydroxybenzoate <=> 4-(beta-D-Ribofuranosyl)phenol 5'-phosphate + CO2 + Diphosphate (R11102, EC 2.4.2.54). Catalysed by beta-ribofuranosylaminobenzene 5'-phosphate synthase: Mzhil_1969.

[Modules complete in this genome]
* Molybdenum cofactor biosynthesis, GTP => molybdenum cofactor (M00880)
